Coenzyme metabolism > thiamine pyrophosphate biosynthesis
Oryza sativa Japonica Group, MapMan bin assignment (MapMan store resource 541)

Identifier: 7.2
Parent bin: Coenzyme metabolism
Child terms with annotated genes: Coenzyme metabolism > thiamine pyrophosphate biosynthesis > pyrimidine moiety (1); Coenzyme metabolism > thiamine pyrophosphate biosynthesis > thiazole moiety (1); Coenzyme metabolism > thiamine pyrophosphate biosynthesis > bifunctional hydroxymethylpyrimidine kinase and thiamine-phosphate diphosphorylase (Th1) (1); Coenzyme metabolism > thiamine pyrophosphate biosynthesis > thiamine monophosphate phosphatase (Th2) (1); Coenzyme metabolism > thiamine pyrophosphate biosynthesis > thiamine diphosphokinase (3); Coenzyme metabolism > thiamine pyrophosphate biosynthesis > thiamine diphosphate transporter (1)

Coenzyme metabolism > thiamine pyrophosphate biosynthesis > pyrimidine moiety (1):
- LOC4333719 (phosphomethylpyrimidine synthase, chloroplastic)

Coenzyme metabolism > thiamine pyrophosphate biosynthesis > thiazole moiety (1):
LOC4343443

Coenzyme metabolism > thiamine pyrophosphate biosynthesis > bifunctional hydroxymethylpyrimidine kinase and thiamine-phosphate diphosphorylase (Th1) (1):
LOC4351707

Coenzyme metabolism > thiamine pyrophosphate biosynthesis > thiamine monophosphate phosphatase (Th2) (1):
LOC4346355

Coenzyme metabolism > thiamine pyrophosphate biosynthesis > thiamine diphosphokinase (3):
- LOC4338566 (thiamine pyrophosphokinase 3-like)
- LOC4326288 (thiamine pyrophosphokinase 2-like)
- LOC4326818 (thiamine pyrophosphokinase 1-like)

Coenzyme metabolism > thiamine pyrophosphate biosynthesis > thiamine diphosphate transporter (1):
- LOC4326831 (mitochondrial thiamine diphosphate carrier 2)
